Starch and sucrose metabolism - Streptomyces poriferorum
KEGG pathway spof00500
Organism: Streptomyces poriferorum (Prokaryotes > Bacteria > Actinomycetota > Streptomyces)
Derived from the reference map by orthology, which does not show that the pathway is active here.
Class: Metabolism > Carbohydrate metabolism

Trehalose biosynthesis, D-glucose-1P => trehalose (module M00565, partly present)
(1) D-Glucose 1-phosphate => ADP-glucose. Reaction R00948. No gene is listed for this step.
(2) ADP-glucose => Amylose. Reaction R02421. No gene is listed for this step.
(3) Amylose <=> Starch (R02110, EC 2.4.1.18). Catalysed by 1,4-alpha-glucan branching enzyme: glgB (P8A21_27780).
(4) Starch => Maltodextrin. Starch + n H2O <=> (n+1) Maltodextrin (R11261, EC 3.2.1.68). Catalysed by isoamylase: glgX (P8A21_27845), glgX (P8A21_31590).
(5) Maltodextrin <=> 1-alpha-D-[(1->4)-alpha-D-Glucosyl](n-1)-alpha-D-glucopyranoside (R01824, EC 5.4.99.15). Catalysed by (1->4)-alpha-D-glucan 1-alpha-D-glucosylmutase: treY (P8A21_31585).
(6) 1-alpha-D-[(1->4)-alpha-D-Glucosyl](n-1)-alpha-D-glucopyranoside => alpha,alpha-Trehalose. 1-alpha-D-[(1->4)-alpha-D-Glucosyl](n-1)-alpha-D-glucopyranoside + H2O <=> alpha,alpha-Trehalose + Maltodextrin (R11256, EC 3.2.1.141). Catalysed by maltooligosyltrehalose trehalohydrolase: treZ (P8A21_31555).

Glycogen degradation, glycogen => glucose-6P (module M00855, partly present)
(1) Starch => D-Glucose 1-phosphate. Starch + Orthophosphate <=> Amylose + D-Glucose 1-phosphate (R02111, EC 2.4.1.1). Catalysed by glycogen phosphorylase: glgP (P8A21_27800); 4-alpha-glucanotransferase: malQ (P8A21_12805).
(2) D-Glucose 1-phosphate <=> D-Glucose 6-phosphate (R08639, EC 5.4.2.2). Catalysed by phosphoglucomutase: pgm (P8A21_01750).

Further reactions
* D-Glucose 1-phosphate => UDP-glucose. UTP + D-Glucose 1-phosphate <=> Diphosphate + UDP-glucose (R00289, EC 2.7.7.9). Catalysed by UTP--glucose-1-phosphate uridylyltransferase: galU (P8A21_12570), galU (P8A21_15955), P8A21_36995.
* D-Glucose => D-Glucose 6-phosphate. ATP + D-Glucose <=> ADP + D-Glucose 6-phosphate (R00299, EC 2.7.1.2). Catalysed by glucokinase: P8A21_03220, P8A21_10200, P8A21_18185, P8A21_21960, P8A21_31795, P8A21_32680.
* D-Glucose 6-phosphate <=> D-Fructose 6-phosphate (R00771, EC 5.3.1.9). Catalysed by glucose-6-phosphate isomerase: pgi (P8A21_09115).
* UDP-glucose + D-Glucose 6-phosphate => alpha,alpha'-Trehalose 6-phosphate. UDP-glucose + alpha-D-Glucose 6-phosphate <=> UDP + alpha,alpha'-Trehalose 6-phosphate (R02737, EC 2.4.1.15). Catalysed by trehalose 6-phosphate synthase: P8A21_21985.
* alpha,alpha'-Trehalose 6-phosphate => alpha,alpha-Trehalose. alpha,alpha'-Trehalose 6-phosphate + H2O <=> alpha,alpha-Trehalose + Orthophosphate (R02778, EC 3.1.3.12). Catalysed by trehalose 6-phosphate phosphatase: otsB (P8A21_21980).
* alpha,alpha-Trehalose => alpha,alpha'-Trehalose 6-phosphate. alpha,alpha-Trehalose + Protein N(pi)-phospho-L-histidine <=> alpha,alpha'-Trehalose 6-phosphate + Protein histidine (R02780, EC 2.7.1.201). Catalysed by sugar PTS system EIIA component: P8A21_05815.
* alpha-Maltose 1-phosphate => Amylose. alpha-Maltose 1-phosphate + Amylose(n) <=> Orthophosphate + Amylose(n+2) (R09994, EC 2.4.99.16). Catalysed by starch synthase (maltosyl-transferring): P8A21_27795.
* Cellulose => Cellobiose. Cellulose + H2O <=> Cellulose + Cellobiose (R02886, EC 3.2.1.91). Catalysed by cellulose 1,4-beta-cellobiosidase: P8A21_04655.
* Cellobiose => D-Glucose. Cellobiose + H2O <=> 2 D-Glucose (R00306, EC 3.2.1.21). Catalysed by beta-glucosidase: P8A21_28485, P8A21_33040, P8A21_34670, P8A21_36250, P8A21_37135, P8A21_37745; beta-glucosidase: P8A21_01990, P8A21_13500, P8A21_26035, P8A21_28475, P8A21_31125, P8A21_31560, P8A21_36215.
* 6-Phospho-beta-D-glucosyl-(1,4)-D-glucose => D-Glucose 6-phosphate + D-Glucose. 6-Phospho-beta-D-glucosyl-(1,4)-D-glucose + H2O <=> D-Glucose + D-Glucose 6-phosphate (R00839, EC 3.2.1.86). Catalysed by 6-phospho-beta-glucosidase: P8A21_12865, P8A21_34825.
* Cellulose => Cellodextrin. Cellulose + H2O <=> Cellulose + Cellodextrin (R11307, EC 3.2.1.4). Catalysed by endoglucanase: P8A21_06200, P8A21_13720, P8A21_22250, P8A21_33865, P8A21_37150, P8A21_38045.
* Cellodextrin => Cellobiose + D-Glucose. Cellodextrin + (n-2) H2O <=> (n-2) D-Glucose + Cellobiose (R02887, EC 3.2.1.21). Catalysed by beta-glucosidase: P8A21_28485, P8A21_33040, P8A21_34670, P8A21_36250, P8A21_37135, P8A21_37745; beta-glucosidase: P8A21_01990, P8A21_13500, P8A21_26035, P8A21_28475, P8A21_31125, P8A21_31560, P8A21_36215.
* Cellodextrin <=> Cellobiose (R11308, EC 3.2.1.4, 3.2.1.91). Catalysed by endoglucanase: P8A21_06200, P8A21_13720, P8A21_22250, P8A21_33865, P8A21_37150, P8A21_38045; cellulose 1,4-beta-cellobiosidase: P8A21_04655.
* Starch <=> Dextrin + Maltose (R02112, EC 3.2.1.1). Catalysed by alpha-amylase: P8A21_10670, P8A21_26245; maltose alpha-D-glucosyltransferase / alpha-amylase: treS (P8A21_27790).
* Maltose => D-Glucose. Maltose + H2O <=> 2 D-Glucose (R00028, EC 3.2.1.20). Catalysed by alpha-glucosidase: P8A21_01705, P8A21_05835, P8A21_10685.
* Maltose <=> alpha,alpha-Trehalose (R01557, EC 5.4.99.16). Catalysed by maltose alpha-D-glucosyltransferase / alpha-amylase: treS.
* Maltose => Maltose 6'-phosphate. Protein N(pi)-phospho-L-histidine + Maltose <=> Protein histidine + Maltose 6'-phosphate (R04111, EC 2.7.1.208). Catalysed by sugar PTS system EIIA component: P8A21_05815.
* Maltose => D-Glucose + Amylose. Amylose + n D-Glucose <=> n Maltose (R05196, EC 2.4.1.25). Catalysed by 4-alpha-glucanotransferase: malQ.
* Maltose => alpha-Maltose 1-phosphate. ATP + Maltose <=> ADP + alpha-Maltose 1-phosphate (R09945, EC 2.7.1.175). Catalysed by maltokinase: P8A21_27785.
* Dextrin => D-Glucose. Dextrin + H2O <=> D-Glucose + Dextrin (R01791, EC 3.2.1.10). Catalysed by oligo-1,6-glucosidase: P8A21_40555.
* Maltodextrin => Maltose. Maltodextrin + H2O <=> Maltose (R11262, EC 3.2.1.1). Catalysed by alpha-amylase: P8A21_10670, P8A21_26245; maltose alpha-D-glucosyltransferase / alpha-amylase: treS.
* Sucrose => D-Glucose + D-Fructose. Sucrose + H2O <=> D-Fructose + D-Glucose (R00801, EC 3.2.1.10, 3.2.1.20, 3.2.1.26). Catalysed by oligo-1,6-glucosidase: P8A21_40555; alpha-glucosidase: P8A21_01705, P8A21_05835, P8A21_10685; beta-fructofuranosidase: P8A21_30975, P8A21_30980.
* D-Fructose => D-Fructose 6-phosphate. ATP + D-Fructose <=> ADP + D-Fructose 6-phosphate (R00760, EC 2.7.1.4). Catalysed by fructokinase: P8A21_01685, P8A21_31005.
* Sucrose => Sucrose 6-phosphate. Sucrose + Protein N(pi)-phospho-L-histidine <=> Sucrose 6-phosphate + Protein histidine (R00811, EC 2.7.1.211). Catalysed by sucrose PTS system EIIBCA or EIIBC component: P8A21_22175.
* Sucrose 6-phosphate => D-Fructose + D-Glucose 6-phosphate. Sucrose 6-phosphate + H2O <=> D-Fructose + D-Glucose 6-phosphate (R03921, EC 3.2.1.26). Catalysed by beta-fructofuranosidase: P8A21_30975, P8A21_30980.
* Isomaltose => D-Glucose. Isomaltose + H2O <=> alpha-D-Glucose + D-Glucose (R01718, EC 3.2.1.10). Catalysed by oligo-1,6-glucosidase: P8A21_40555.
* beta-D-Glucoside => D-Glucose. beta-D-Glucoside + H2O <=> D-Glucose + ROH (R03527, EC 3.2.1.21). Catalysed by beta-glucosidase: P8A21_28485, P8A21_33040, P8A21_34670, P8A21_36250, P8A21_37135, P8A21_37745; beta-glucosidase: P8A21_01990, P8A21_13500, P8A21_26035, P8A21_28475, P8A21_31125, P8A21_31560, P8A21_36215.
